Multi-process regulation > Rop-GTPase regulatory system > RopGEF guanine nucleotide exchange factor activities > exchange factor (SWAP70)
Oryza alta, MapMan bin assignment (PLAZA 5.0)

Identifier: 27.4.3.3
Parent bin: Multi-process regulation > Rop-GTPase regulatory system > RopGEF guanine nucleotide exchange factor activities

Genes assigned to this bin (4):
- GWHGAZTO041953
- GWHGAZTO025892
- GWHGAZTO089659
- GWHGAZTO075836
